Organism: Martinezella lusitana. Proteins placed by automatic annotation (unreviewed entries).

Sub-pathway: (S)-allantoin from urate
Step 3 of 3: 2-oxo-4-hydroxy-4-carboxy-5-ureidoimidazoline decarboxylase (EC 4.1.1.97). Genes: GA0061101_11964 (A0A1C3WXF5), uraD (GR212_18315, A0A6L9U860), GGD46_001460 (A0A7X0MB70)
  5-hydroxy-2-oxo-4-ureido-2,5-dihydro-1H-imidazole-5-carboxylate + H(+) = (S)-allantoin + CO2 [RHEA:26301]

Not placed at a step:
Other members. Genes: GA0061101_116111 (A0A1C3WSQ7), GGD46_003518 (A0A7X0IT20)

Pathway: urate degradation (purine metabolism) in Martinezella lusitana.
